Glycerophospholipid metabolism in Streptomyces katrae

Class: Membrane lipid metabolism. Proteins placed by automatic annotation (unreviewed entries).

Member: glycerol-3-phosphate dehydrogenase [NAD(P)(+)] (EC 1.1.1.94); glycerol-3-phosphate dehydrogenase (NAD(+)) (EC 1.1.1.8). Genes: gpsA (VR44_03755, A0A0F4JXB2)
  sn-glycerol 3-phosphate + NAD(+) = dihydroxyacetone phosphate + NADH + H(+) [RHEA:11092]
  sn-glycerol 3-phosphate + NADP(+) = dihydroxyacetone phosphate + NADPH + H(+) [RHEA:11096]
